Organism: Mus musculus (translated from human by orthology)
Modification: phosphorylation
Evidence: text mining, prediction, high-throughput screens or automatic expansion of pathway diagrams; not curated as such by hand; the effect may be indirect

Proteins and sites reported downstream:
1. Atm: Ser1987 [REACH; PMID 23666059]
2. Brca1: Ser1154 [PhosphoNetworks]; Ser1330 [PhosphoNetworks]; Ser1525 [RLIMS-P; PMID 24069304]
3. Cdc25a: Ser75 [PhosphoNetworks, REACH, RLIMS-P, Sparser; PMID 16682204, 18480045, 22353182]; Ser76 [PhosphoNetworks, REACH, RLIMS-P, Sparser; PMID 16682204, 18480045, 22353182]; Ser81 [REACH; PMID 23855452]
4. Cdc25c: Ser20 [REACH; PMID 23470866]; Ser38 [PhosphoNetworks]; Ser288 [REACH, Sparser; PMID 27038604, 32518522]
5. Cdk1: Thr14 [REACH; PMID 21624128]; Tyr15 [REACH; PMID 21624128, 27252650]
6. Chek1: Ser296 [REACH, RLIMS-P; PMID 24804719, 26437226]; Ser345 [REACH, Sparser; PMID 26516160, 29555944]; Ser366 [REACH; PMID 33257846]
7. H2ax: Ser140 [REACH; PMID 26633535]
8. Mapt: Ser648 [Sparser; PMID 23550703]; Ser701 [Sparser; PMID 23550703]
9. Mdm2: Ser157 [PhosphoNetworks]; Ser183 [PhosphoNetworks]
10. Mdm4: Ser402 [NCI-PID, REACH; PMID 16163388, 26095524, 28690977, 29065514]
11. Med1: Ser671 [RLIMS-P; PMID 28430840]
12. Nos3: Ser1178 [REACH, Sparser; PMID 22001744]
13. Otud7b: Ser100 [PhosphoNetworks]
14. Ppp1r12a: Ser507 [REACH, Sparser; PMID 31416392]
15. Ppp1r13l: Ser102 [PhosphoNetworks]; Ser120 [PhosphoNetworks]; Ser158 [PhosphoNetworks]; Ser183 [PhosphoNetworks]; Ser526 [PhosphoNetworks]
16. Sox10: Ser24 [PhosphoNetworks]
17. Tp53: Ser310 [RLIMS-P; PMID 18725978]
18. Trim28: Ser824 [Sparser; PMID 33322746]
19. Ttc5: Ser221 [Reactome]
20. Zyx: Thr160 [PhosphoNetworks]; Ser171 [PhosphoNetworks]

Upstream protein: Chek2
Protein name: Serine/threonine-protein kinase Chk2